Sucrose metabolism in Buttiauxella brennerae ATCC 51605

Class: Glycan biosynthesis. Proteins placed by automatic annotation (unreviewed entries).

Other members. Genes: M975_1796 (A0A1B7IQ87)
